Organism: Marchantia polymorpha

Inferred computationally, by protein orthology, from the curated rice pathway; names of forms and residue numbers follow that pathway's proteins.

Steps:

Step 1. 4-coumaroyl-CoA+coumaroyl-CoA+malonyl-CoA->bis-noryangonin+coenzyme A+CO2
4-coumaroyl-CoA + coumaroyl-CoA + Mal-CoA -> bis-noryangonin + CO2 + CoA-SH
Compartment: cytosol
Catalyst: Homologues of chalcone synthase (LOC_OS11G32650.1), acyltransferase activity, transferring groups other than amino-acyl groups (EC 2.3.1)
Where:
  Mal-CoA = malonyl-CoA(5-)
  CoA-SH = coenzyme A(4-)
  Homologues of chalcone synthase (LOC_OS11G32650.1) = any of Mp7g14930, Mp4g18370, Mp2g20910, Mp7g14890, Mp4g14150, Mp4g14120, Mp4g03580, Mp4g14450, Mp7g14960, Mp2g22780, Mp4g05310, Mp2g22690, Mp7g14940, Mp2g19480, Mp2g07060, Mp2g22700, Mp8g18680, Mp4g14190, Mp4g14180, Mp4g14100, Mp4g14200, Mp4g14220

Genes (22): Mp2g07060, Mp2g19480, Mp2g20910, Mp2g22690, Mp2g22700, Mp2g22780, Mp4g03580, Mp4g05310, Mp4g14100, Mp4g14120, Mp4g14150, Mp4g14180, Mp4g14190, Mp4g14200, Mp4g14220, Mp4g14450, Mp4g18370, Mp7g14890, Mp7g14930, Mp7g14940, Mp7g14960, Mp8g18680

These steps make up the pathway: Resveratrol biosynthesis
Plant Reactome R-MPO-1119630; GO: stilbene biosynthetic process (GO:0009811)

Part of: Secondary metabolism